A KEGG organism pathway
Organism: Lentzea guizhouensis (Prokaryotes > Bacteria > Actinomycetota > Lentzea)
Projected from a reference pathway through KEGG orthologs, so not all of it need apply to this organism.

Reactions
- 2-Hydroxy-2,4-pentadienoate => 4-Hydroxy-2-oxopentanoate. 2-Hydroxy-2,4-pentadienoate + H2O <=> 4-Hydroxy-2-oxopentanoate (R02601, EC 4.2.1.80). Catalysed by 2-keto-4-pentenoate hydratase: BBK82_38940, BBK82_43175.
- 4-Hydroxy-2-oxopentanoate => Pyruvate + Acetaldehyde. Acetaldehyde + Pyruvate <=> 4-Hydroxy-2-oxopentanoate (R00750, EC 4.1.3.39). Catalysed by 4-hydroxy 2-oxovalerate aldolase: BBK82_06910, BBK82_38930, BBK82_43185.
- Acetaldehyde <=> Acetyl-CoA. Acetaldehyde + CoA + NAD+ <=> Acetyl-CoA + NADH + H+ (R00228, EC 1.2.1.10). Catalysed by acetaldehyde dehydrogenase: BBK82_38935, BBK82_43180.
- 2-Hydroxy-5-methyl-cis,cis-muconate <=> 2-Oxo-5-methyl-cis-muconate (R05389, EC 5.3.2.6). Catalysed by 4-oxalocrotonate tautomerase: BBK82_42055.

Name of this pathway: Xylene degradation - Lentzea guizhouensis
KEGG pathway led00622
Class: Metabolism > Xenobiotics biodegradation and metabolism
